Dimethylallyl diphosphate biosynthesis in Fukomys damarensis

Class: Isoprenoid biosynthesis. Proteins placed by automatic annotation (unreviewed entries).

Sub-pathway: dimethylallyl diphosphate from isopentenyl diphosphate
Step 1 of 1: isopentenyl-diphosphate Delta-isomerase (EC 5.3.3.2). Genes: H920_20106 (A0A091D6L9)
  isopentenyl diphosphate = dimethylallyl diphosphate [RHEA:23284]
